Pathway: One carbon pool by folate - Mandrillus leucophaeus (drill)
KEGG pathway mleu00670
Organism: Mandrillus leucophaeus (drill) (Eukaryotes > Animals > Mammals > Primates)
Projected from a reference pathway through KEGG orthologs, so not all of it need apply to this organism.
Class: Metabolism > Metabolism of cofactors and vitamins

C1-unit interconversion, eukaryotes (module M00141, complete in this genome)
(1) Tetrahydrofolate <=> 5,10-Methylenetetrahydrofolate. 5,10-Methylenetetrahydrofolate + Glycine + H2O <=> Tetrahydrofolate + L-Serine (R00945, EC 2.1.2.1). Catalysed by glycine hydroxymethyltransferase: SHMT1 (105536039), SHMT2 (105545564).
(2) 5,10-Methylenetetrahydrofolate <=> 5,10-Methenyltetrahydrofolate. 5,10-Methylenetetrahydrofolate + NADP+ <=> 5,10-Methenyltetrahydrofolate + NADPH (R01220, EC 1.5.1.5). Catalysed by methylenetetrahydrofolate dehydrogenase (NADP+) / methenyltetrahydrofolate cyclohydrolase / formyltetrahydrofolate synthetase: MTHFD1 (105538460). Alternatively: 5,10-Methylenetetrahydrofolate + NAD+ <=> 5,10-Methenyltetrahydrofolate + NADH (R01218, EC 1.5.1.15). Catalysed by methylenetetrahydrofolate dehydrogenase(NAD+) / 5,10-methenyltetrahydrofolate cyclohydrolase: MTHFD2L (105529093), MTHFD2 (105540224).
(3) 5,10-Methenyltetrahydrofolate <=> 10-Formyltetrahydrofolate. 5,10-Methenyltetrahydrofolate + H2O <=> 10-Formyltetrahydrofolate + H+ (R01655, EC 3.5.4.9). Catalysed by methylenetetrahydrofolate dehydrogenase (NADP+) / methenyltetrahydrofolate cyclohydrolase / formyltetrahydrofolate synthetase: MTHFD1; methylenetetrahydrofolate dehydrogenase(NAD+) / 5,10-methenyltetrahydrofolate cyclohydrolase: MTHFD2L, MTHFD2.
(4) 10-Formyltetrahydrofolate <=> Tetrahydrofolate. Tetrahydrofolate + Formate + ATP <=> ADP + Orthophosphate + 10-Formyltetrahydrofolate (R00943, EC 6.3.4.3). Catalysed by methylenetetrahydrofolate dehydrogenase (NADP+) / methenyltetrahydrofolate cyclohydrolase / formyltetrahydrofolate synthetase: MTHFD1; monofunctional C1-tetrahydrofolate synthase, mitochondrial: MTHFD1L (105545723).

Methionine degradation (module M00035, complete in this genome)
(1) L-Methionine => S-Adenosyl-L-methionine. Orthophosphate + Diphosphate + S-Adenosyl-L-methionine <=> ATP + L-Methionine + H2O (R00177, EC 2.5.1.6). Catalysed by S-adenosylmethionine synthetase: MAT2A (105528849), MAT1A (105536308), MAT2B (105552204).
(2) S-Adenosyl-L-methionine => S-Adenosyl-L-homocysteine. S-Adenosyl-L-methionine + DNA cytosine <=> S-Adenosyl-L-homocysteine + 5-Methylcytosine in DNA (R04858, EC 2.1.1.37). Catalysed by DNA (cytosine-5)-methyltransferase 1: DNMT1 (105550103); DNA (cytosine-5)-methyltransferase 3: DNMT3A (105534018).
(3) S-Adenosyl-L-homocysteine => L-Homocysteine. S-Adenosyl-L-homocysteine + H2O <=> Adenosine + L-Homocysteine (R00192, EC 3.13.2.1). Catalysed by adenosylhomocysteinase: AHCYL1 (105531933), AHCY (105533862), AHCYL2 (105550832).
(4) L-Serine + L-Homocysteine => L-Cystathionine. L-Serine + L-Homocysteine <=> L-Cystathionine + H2O (R01290, EC 4.2.1.22). Catalysed by cystathionine beta-synthase: 105555593.

Betaine biosynthesis, choline => betaine (module M00555, complete in this genome)
(1) Choline => Betaine aldehyde. Choline + Acceptor <=> Betaine aldehyde + Reduced acceptor (R01025, EC 1.1.99.1). Catalysed by choline dehydrogenase: CHDH (105543977).
(2) Betaine aldehyde => Betaine. Betaine aldehyde + NAD+ + H2O <=> Betaine + NADH + 2 H+ (R02565, EC 1.2.1.8). Catalysed by aldehyde dehydrogenase family 7 member A1: ALDH7A1 (105540550). Alternatively: Betaine aldehyde + NADP+ + H2O <=> Betaine + NADPH + 2 H+ (R02566, EC 1.2.1.8). Catalysed by aldehyde dehydrogenase family 7 member A1: ALDH7A1.

Betaine metabolism, animals, betaine => glycine (module M00974, complete in this genome)
(1) Betaine => N,N-Dimethylglycine. Betaine + L-Homocysteine <=> N,N-Dimethylglycine + L-Methionine (R02821, EC 2.1.1.5). Catalysed by betaine-homocysteine S-methyltransferase: BHMT (105548271).
(2) N,N-Dimethylglycine => Sarcosine. N,N-Dimethylglycine + Tetrahydrofolate + Electron-transferring flavoprotein <=> Sarcosine + 5,10-Methylenetetrahydrofolate + Reduced electron-transferring flavoprotein (R01565, EC 1.5.8.4). Catalysed by dimethylglycine dehydrogenase: DMGDH (105548269).
(3) Sarcosine => Glycine. Sarcosine + Tetrahydrofolate + Electron-transferring flavoprotein <=> Glycine + 5,10-Methylenetetrahydrofolate + Reduced electron-transferring flavoprotein (R00611, EC 1.5.8.3). Catalysed by sarcosine dehydrogenase: SARDH (105547817).

Further reactions
* L-Cystathionine => L-Cysteine. L-Cystathionine + H2O <=> L-Cysteine + Ammonia + 2-Oxobutanoate (R01001, EC 4.4.1.1). Catalysed by cystathionine gamma-lyase: CTH (105532533).
* 5-Methyltetrahydrofolate <=> Tetrahydrofolate. 5-Methyltetrahydrofolate + L-Homocysteine <=> Tetrahydrofolate + L-Methionine (R00946, EC 2.1.1.13). Catalysed by 5-methyltetrahydrofolate--homocysteine methyltransferase: MTR (105536891).
* Tetrahydrofolate <=> 5,10-Methylenetetrahydrofolate. [Protein]-S8-aminomethyldihydrolipoyllysine + Tetrahydrofolate <=> Dihydrolipoylprotein + 5,10-Methylenetetrahydrofolate + Ammonia (R04125, EC 2.1.2.10). Catalysed by glycine cleavage system T protein (aminomethyltransferase): AMT (105540347).
* 5,10-Methylenetetrahydrofolate => 5-Methyltetrahydrofolate. 5-Methyltetrahydrofolate + NADP+ <=> 5,10-Methylenetetrahydrofolate + NADPH + H+ (R01224, EC 1.5.1.53). Catalysed by methylenetetrahydrofolate reductase (NADPH): MTHFR (105551372).
* 5,10-Methylenetetrahydrofolate <=> Dihydrofolate. dUMP + 5,10-Methylenetetrahydrofolate <=> Dihydrofolate + dTMP (R02101, EC 2.1.1.45). Catalysed by thymidylate synthase: TYMS (105551182).
* Dihydrofolate <=> Tetrahydrofolate. Tetrahydrofolate + NAD+ <=> Dihydrofolate + NADH + H+ (R00936, EC 1.5.1.3). Catalysed by dihydrofolate reductase: DHFR2 (105537611), DHFR (105550605), 105554484.
* Dihydrofolate <=> Tetrahydrofolate. Tetrahydrofolate + NADP+ <=> Dihydrofolate + NADPH + H+ (R00939, EC 1.5.1.3). Catalysed by dihydrofolate reductase: DHFR2, DHFR, 105554484.
* 5,10-Methenyltetrahydrofolate => Folinic acid. Folinic acid <=> 5,10-Methenyltetrahydrofolate + H2O (R02300, EC 2.1.2.10). Catalysed by glycine cleavage system T protein (aminomethyltransferase): AMT.
* Folinic acid => 5,10-Methenyltetrahydrofolate. ATP + Folinic acid + H+ <=> ADP + Orthophosphate + 5,10-Methenyltetrahydrofolate (R02301, EC 6.3.3.2). Catalysed by 5-formyltetrahydrofolate cyclo-ligase: 105542248.
* 5,10-Methenyltetrahydrofolate <=> 5-Formiminotetrahydrofolate. 5-Formiminotetrahydrofolate + H+ <=> 5,10-Methenyltetrahydrofolate + Ammonia (R02302, EC 4.3.1.4). Catalysed by glutamate formiminotransferase / formiminotetrahydrofolate cyclodeaminase: FTCD (105551561).
* 5-Formiminotetrahydrofolate <=> Tetrahydrofolate. 5-Formiminotetrahydrofolate + L-Glutamate <=> Tetrahydrofolate + N-Formimino-L-glutamate (R02287, EC 2.1.2.5). Catalysed by glutamate formiminotransferase / formiminotetrahydrofolate cyclodeaminase: FTCD.
* 5,10-Methenyltetrahydrofolate => Tetrahydrofolate. 5'-Phosphoribosylglycinamide + 5,10-Methenyltetrahydrofolate + H2O <=> 5'-Phosphoribosyl-N-formylglycinamide + Tetrahydrofolate (R04326, EC 2.1.2.2). Catalysed by phosphoribosylamine--glycine ligase / phosphoribosylglycinamide formyltransferase / phosphoribosylformylglycinamidine cyclo-ligase: GART (105553148).
* Folinic acid => Tetrahydrofolate. Folinic acid + L-Glutamate <=> Tetrahydrofolate + N-Formyl-L-glutamate (R03189, EC 2.1.2.5). Catalysed by glutamate formiminotransferase / formiminotetrahydrofolate cyclodeaminase: FTCD.
* 10-Formyltetrahydrofolate => Tetrahydrofolate. 10-Formyltetrahydrofolate + NADP+ + H2O <=> Tetrahydrofolate + CO2 + NADPH + H+ (R00941, EC 1.5.1.6). Catalysed by formyltetrahydrofolate dehydrogenase: ALDH1L1 (105533167), ALDH1L2 (105536219).
* 10-Formyltetrahydrofolate <=> Tetrahydrofolate. 10-Formyltetrahydrofolate + 5'-Phosphoribosylglycinamide <=> Tetrahydrofolate + 5'-Phosphoribosyl-N-formylglycinamide (R04325, EC 2.1.2.2). Catalysed by phosphoribosylamine--glycine ligase / phosphoribosylglycinamide formyltransferase / phosphoribosylformylglycinamidine cyclo-ligase: GART.
* 10-Formyltetrahydrofolate <=> Tetrahydrofolate. 10-Formyltetrahydrofolate + 1-(5'-Phosphoribosyl)-5-amino-4-imidazolecarboxamide <=> Tetrahydrofolate + 1-(5'-Phosphoribosyl)-5-formamido-4-imidazolecarboxamide (R04560, EC 2.1.2.3). Catalysed by phosphoribosylaminoimidazolecarboxamide formyltransferase / IMP cyclohydrolase: ATIC (105528013).
* Glycine + S-Adenosyl-L-methionine => Sarcosine + S-Adenosyl-L-homocysteine. S-Adenosyl-L-methionine + Glycine <=> S-Adenosyl-L-homocysteine + Sarcosine (R00367, EC 2.1.1.20). Catalysed by glycine N-methyltransferase: GNMT (105544315).
* L-Homocysteine => L-Methionine. S-Methyl-L-methionine + L-Homocysteine <=> 2 L-Methionine (R11063, EC 2.1.1.10). Catalysed by homocysteine S-methyltransferase: BHMT2 (105548270).
* Folate => Tetrahydrofolate. Tetrahydrofolate + 2 NAD+ <=> Folate + 2 NADH + 2 H+ (R00937, EC 1.5.1.3). Catalysed by dihydrofolate reductase: DHFR2, DHFR, 105554484.
* Folate => Tetrahydrofolate. Tetrahydrofolate + 2 NADP+ <=> Folate + 2 NADPH + 2 H+ (R00940, EC 1.5.1.3). Catalysed by dihydrofolate reductase: DHFR2, DHFR, 105554484.
* Folate <=> Dihydrofolate. Dihydrofolate + NAD+ <=> Folate + NADH + H+ (R02235, EC 1.5.1.3). Catalysed by dihydrofolate reductase: DHFR2, DHFR, 105554484.
* Folate <=> Dihydrofolate. Dihydrofolate + NADP+ <=> Folate + NADPH + H+ (R02236, EC 1.5.1.3). Catalysed by dihydrofolate reductase: DHFR2, DHFR, 105554484.

Other genes on the map
* GLDC (105531881): glycine dehydrogenase (decarboxylating), mitochondrial [K00281; EC 1.4.4.2]
* DLD (105544089): dihydrolipoyl dehydrogenase, mitochondrial isoform X1 [K00382; EC 1.8.1.4]
* 105532556: glycine cleavage system H protein [K02437]
* 105543030: glycine cleavage system H protein [K02437]

Modules complete in this genome
* Methionine degradation (M00035)
* C1-unit interconversion, eukaryotes (M00141)
* Cysteine biosynthesis, homocysteine + serine => cysteine (M00338)
* Betaine biosynthesis, choline => betaine (M00555)
* Glycine cleavage system (M00621)
* Betaine metabolism, animals, betaine => glycine (M00974)
